Organism: Lotus japonicus
Source: MapMan bin assignment (MapMan store resource 543)

Genes assigned to this bin (1):
- lotjagi2g1v0429500

MapMan bin: Photosynthesis > photophosphorylation > cyclic electron flow > PGR5-PGRL1 complex > component PGRL1
Identifier: 1.1.6.1.2
Parent bin: Photosynthesis > photophosphorylation > cyclic electron flow > PGR5-PGRL1 complex
